Pathway: Pentose phosphate pathway - Pseudomyxococcus flavus
KEGG pathway pfly00030
Organism: Pseudomyxococcus flavus (Prokaryotes > Bacteria > Myxococcota > Pseudomyxococcus)
Projected from a reference pathway through KEGG orthologs, so not all of it need apply to this organism.
Only part of this genome's gene assignments is listed here.
Class: Metabolism > Carbohydrate metabolism

The pentose phosphate pathway is a process of glucose turnover that produces NADPH as reducing equivalents and pentoses as essential parts of nucleotides. There are two different phases in the pathway. One is irreversible oxidative phase in which glucose-6P is converted to ribulose-5P by oxidative decarboxylation, and NADPH is generated. The other is reversible non-oxidative phase in which phosphorylated sugars are interconverted to generate xylulose-5P, ribulose-5P, and ribose-5P. Phosphoribosyl pyrophosphate (PRPP) formed from ribose-5P is an activated compound used in the biosynthesis of histidine and purine/pyrimidine nucleotides. This pathway map also shows the Entner-Doudoroff pathway where 6-P-gluconate is dehydrated and then cleaved into pyruvate and glyceraldehyde-3P.

## Pentose phosphate pathway, oxidative phase, glucose-6P => ribulose-5P (module M00006, complete in this genome)
(1) beta-D-Glucose 6-phosphate => D-Glucono-1,5-lactone 6-phosphate. beta-D-Glucose 6-phosphate + NADP+ <=> D-Glucono-1,5-lactone 6-phosphate + NADPH + H+ (R02736, EC 1.1.1.363, 1.1.1.49). Catalysed by glucose-6-phosphate 1-dehydrogenase: zwf (VZL07_19050). Alternatively: beta-D-Glucose 6-phosphate + NAD+ <=> D-Glucono-1,5-lactone 6-phosphate + NADH + H+ (R10907, EC 1.1.1.363). Catalysed by glucose-6-phosphate 1-dehydrogenase: zwf.
(2) D-Glucono-1,5-lactone 6-phosphate => 6-Phospho-D-gluconate. D-Glucono-1,5-lactone 6-phosphate + H2O <=> 6-Phospho-D-gluconate (R02035, EC 3.1.1.31). Catalysed by 6-phosphogluconolactonase: pgl (VZL07_19045).
(3) 6-Phospho-D-gluconate => D-Ribulose 5-phosphate. 6-Phospho-D-gluconate + NADP+ <=> D-Ribulose 5-phosphate + CO2 + NADPH + H+ (R01528, EC 1.1.1.44). Catalysed by 6-phosphogluconate dehydrogenase: gndA (VZL07_19040). Alternatively: 6-Phospho-D-gluconate + NAD+ <=> D-Ribulose 5-phosphate + CO2 + NADH + H+ (R10221, EC 1.1.1.343). Catalysed by 6-phosphogluconate dehydrogenase: gndA.

## Pentose phosphate pathway, non-oxidative phase, fructose-6P => ribose-5P (module M00007, complete in this genome)
(1) D-Fructose 6-phosphate + D-Glyceraldehyde 3-phosphate <=> D-Erythrose 4-phosphate + D-Xylulose 5-phosphate (R01067, EC 2.2.1.1). Catalysed by transketolase: tkt (VZL07_13660).
(2) D-Erythrose 4-phosphate + D-Fructose 6-phosphate <=> Sedoheptulose 7-phosphate + D-Glyceraldehyde 3-phosphate. Sedoheptulose 7-phosphate + D-Glyceraldehyde 3-phosphate <=> D-Erythrose 4-phosphate + D-Fructose 6-phosphate (R08575, EC 2.2.1.2). Catalysed by transaldolase: fsa (VZL07_06035).
(3) Sedoheptulose 7-phosphate + D-Glyceraldehyde 3-phosphate <=> D-Ribose 5-phosphate + D-Xylulose 5-phosphate (R01641, EC 2.2.1.1). Catalysed by transketolase: tkt.
(4) D-Xylulose 5-phosphate <=> D-Ribulose 5-phosphate. D-Ribulose 5-phosphate <=> D-Xylulose 5-phosphate (R01529, EC 5.1.3.1). Catalysed by ribulose-phosphate 3-epimerase: rpe (VZL07_08130).
(5) D-Ribulose 5-phosphate <=> D-Ribose 5-phosphate. D-Ribose 5-phosphate <=> D-Ribulose 5-phosphate (R01056, EC 5.3.1.6). Catalysed by ribose 5-phosphate isomerase A: rpiA (VZL07_03845); ribose 5-phosphate isomerase B: rpiB (VZL07_00345).

## Further reactions
  D-Fructose 6-phosphate => D-Fructose 1,6-bisphosphate. ATP + D-Fructose 6-phosphate <=> ADP + D-Fructose 1,6-bisphosphate (R00756, EC 2.7.1.11). Catalysed by 6-phosphofructokinase 2: VZL07_26595; ATP-dependent phosphofructokinase / diphosphate-dependent phosphofructokinase: VZL07_08545.
  D-Fructose 6-phosphate <=> D-Fructose 1,6-bisphosphate. Diphosphate + D-Fructose 6-phosphate <=> Orthophosphate + D-Fructose 1,6-bisphosphate (R00764, EC 2.7.1.90). Catalysed by ATP-dependent phosphofructokinase / diphosphate-dependent phosphofructokinase: VZL07_08545.
  alpha-D-Ribose 1-phosphate <=> D-Ribose 5-phosphate (R01057, EC 5.4.2.2). Catalysed by phosphoglucomutase: pgm (VZL07_00965).
  2-Deoxy-D-ribose 5-phosphate <=> D-Glyceraldehyde 3-phosphate. 2-Deoxy-D-ribose 5-phosphate <=> D-Glyceraldehyde 3-phosphate + Acetaldehyde (R01066, EC 4.1.2.4). Catalysed by deoxyribose-phosphate aldolase: deoC (VZL07_04990).

## Modules complete in this genome
  Pentose phosphate pathway, oxidative phase, glucose-6P => ribulose-5P (M00006)
  Pentose phosphate pathway, non-oxidative phase, fructose-6P => ribose-5P (M00007)
